Adrb2
Organism: Rattus norvegicus (translated from human by orthology)
Identifier: P10608
Protein name: Beta-2 adrenergic receptor

Regulation collected from pathway and interaction resources:
- Phosphorylation at Ser261 by Prkcd [SIGNOR; PMID 1848190]
- Phosphorylation at Ser262 by Prkcd [SIGNOR; PMID 1848190]
- Phosphorylation at Ser345 by Akt1 [SIGNOR; PMID 11809767]; Prkcd [SIGNOR; PMID 1848190]
- Phosphorylation at Ser346 by Akt1 [SIGNOR; PMID 11809767]; Prkcd [SIGNOR; PMID 1848190]